gluconeogenesis I

Organism: Sphagnum fallax
Source: SfallaxCyc enzyme list, placed on PMN pathways by enzyme name (computationally predicted pathway/genome database)

Identifier: GLUCONEO-PWY
Pathway class: Gluconeogenesis
Linked pathways: (S)-malate -> acetyl-CoA + H2O + glyoxylate => H+ + (S)-malate + coenzyme A
Evidence in the reference record: experimental

Summary (from the reference record of this pathway):
Gluconeogenesis is the generation of glucose from non-sugar carbon substrates like pyruvate, lactate, glycerol and a variety of amino acids. The conversion of amino acids into sugars occurs through the release of acetyl-CoA during their oxidation (e.g. fatty acid β-oxidation II (peroxisome)), which is then converted into oxaloacetate via the glyoxylate cycle. Pyruvate orthophosphate dikinase (PPDK), which catalyzes the conversion of pyruvate into phosphoenolpyruvate (PEP), is known for its role in C4 photosynthesis but has no established function in C3 plants. In Arabidopsis thaliana, one gene is thought to encode this enzyme. It has been proposed that it might provide a source of PEP to gluconeogenesis although this remains to be ascertained [PMID 16915520]. Although many of the steps in the gluconeogenesis pathways are shared with those of the glycolysis IV (plant cytosol), gluconeogenesis cannot be considered as a reversible occurrence of glycolysis because the three irreversible steps in glycolysis are bypassed in gluconeogenesis. Indeed, this mechanism ensures that both pathways do not function at the same time. One of these bypasses is the conversion step from fructose 1,6-bisphosphate to β-D-fructofuranose 6-phosphate: the glycolytic reaction is irreversibly catalyzed by phosphofructokinase, whereas, in gluconeogenesis, this is performed by a fructose-1.6-bisphosphatase. Further details concerning the regulation of gluconeogenesis/glycolysis can be found in. Note: The existence of this pathway in poplar has been computationally predicted. A preliminary review by a curator, based on various criteria, indicates that the pathway might be relevant in poplar. Nevertheless, the existence of this pathway in poplar has not been experimentally verified. For more information on the pathway please refer to the corresponding PlantCyc pathway linked to this page.

Reactions in order:
1. (S)-malate + NAD+ <=> oxaloacetate + NADH + H+ (EC 1.1.1.37; MALATE-DEH-RXN)
   enzyme: malate dehydrogenase, encoded by Sphfalx05G079200, Sphfalx05G100000, Sphfalx01G055200, Sphfalx13G082300, Sphfalx01G072800, Sphfalx07G031300, Sphfalx07G031400, Sphfalx07G041200, Sphfalx16G080600, Sphfalx02G097700, Sphfalx08G141700, Sphfalx09G029900, Sphfalx03G097900, Sphfalx12G013100, Sphfalx12G028300, Sphfalx06G014500
2. oxaloacetate + ATP <=> CO2 + phosphoenolpyruvate + ADP (EC 4.1.1.49; PEPCARBOXYKIN-RXN)
   enzyme: phosphoenolpyruvate carboxykinase (ATP), encoded by Sphfalx06G111600, Sphfalx15G067300, Sphfalx01G172000, Sphfalx11G057000, Sphfalx11G057800
3. (S)-malate + NAD+ => pyruvate + CO2 + NADH (EC 1.1.1.38; 1.1.1.39-RXN)
   no enzyme is linked to this step in the database
4. (S)-malate + NADP+ => pyruvate + CO2 + NADPH (EC 1.1.1.40; MALIC-NADP-RXN)
   enzyme: malate dehydrogenase, encoded by Sphfalx05G079200, Sphfalx05G100000, Sphfalx01G055200, Sphfalx13G082300, Sphfalx01G072800, Sphfalx07G031300, Sphfalx07G031400, Sphfalx07G041200, Sphfalx16G080600, Sphfalx02G097700, Sphfalx08G141700, Sphfalx09G029900, Sphfalx03G097900, Sphfalx12G013100, Sphfalx12G028300, Sphfalx06G014500
5. H2O + pyruvate + ATP <=> 2 H+ + phosphate + phosphoenolpyruvate + AMP (EC 2.7.9.2; PEPSYNTH-RXN)
   no enzyme is linked to this step in the database
   follows step 3
6. phosphoenolpyruvate + H2O <=> 2-phospho-D-glycerate (EC 4.2.1.11; 2PGADEHYDRAT-RXN)
   enzyme: enolase, encoded by Sphfalx01G040000, Sphfalx01G040100, Sphfalx15G064600, Sphfalx01G171300, Sphfalx01G183800, Sphfalx02G151400, Sphfalx04G099400
   follows step 2
7. 2-phospho-D-glycerate <=> 3-phospho-D-glycerate (EC 5.4.2.12; 3PGAREARR-RXN)
   enzyme: 2,3-bisphosphoglycerate-independent phosphoglycerate mutase, encoded by Sphfalx16G071500, Sphfalx16G071900, Sphfalx09G091400, Sphfalx03G032200, Sphfalx17G084000, Sphfalx11G048200
8. 3-phospho-D-glycerate + ATP <=> 3-phospho-D-glyceroyl phosphate + ADP (EC 2.7.2.3; PHOSGLYPHOS-RXN)
   enzyme: phosphoglycerate kinase, encoded by Sphfalx06G068300, Sphfalx06G098600, Sphfalx16G055500, Sphfalx08G027500, Sphfalx10G036500, Sphfalx17G044000, Sphfalx12G054000
9. H+ + 3-phospho-D-glyceroyl phosphate + NADH <=> D-glyceraldehyde 3-phosphate + phosphate + NAD+ (EC 1.2.1.12; GAPOXNPHOSPHN-RXN)
   enzyme: glyceraldehyde-3-phosphate dehydrogenase, encoded by Sphfalx05G089700, Sphfalx16G020200, Sphfalx08G008100, Sphfalx16G076000, Sphfalx17G061500, Sphfalx17G066600, Sphfalx19G057100
10. glycerone phosphate <=> D-glyceraldehyde 3-phosphate (EC 5.3.1.1; TRIOSEPISOMERIZATION-RXN)
   enzyme: triose-phosphate isomerase, encoded by Sphfalx06G062700, Sphfalx09G028400, Sphfalx18G017900, Sphfalx04G074400
   follows step 11
11. glycerone phosphate + D-glyceraldehyde 3-phosphate <=> β-D-fructofuranose 1,6-bisphosphate (EC 4.1.2.13; F16ALDOLASE-RXN)
   enzyme: fructose-bisphosphate aldolase, encoded by Sphfalx06G043400, Sphfalx01G074700, Sphfalx07G007800, Sphfalx01G090700, Sphfalx16G092700, Sphfalx02G099600, Sphfalx02G099900, Sphfalx09G008100, Sphfalx09G032200, Sphfalx10G009300, Sphfalx10G010000, Sphfalx10G010700, Sphfalx18G035300, Sphfalx12G008200, Sphfalx06G007500, Sphfalx05G062900, Sphfalx05G078200
   follows step 9
12. β-D-fructofuranose 1,6-bisphosphate + H2O => β-D-fructofuranose 6-phosphate + phosphate (EC 3.1.3.11; F16BDEPHOS-RXN; location: periplasm (sensu Gram-negative Bacteria), cytosol)
   enzyme: fructose-1,6-bisphosphatase, encoded by Sphfalx01G015200, Sphfalx05G127800, Sphfalx01G086700, Sphfalx15G061800, Sphfalx03G126400, Sphfalx10G072400, Sphfalx04G083400, Sphfalx11G105000, Sphfalx05G007900, Sphfalx20G000100
13. β-D-fructofuranose 6-phosphate <=> α-D-glucose 6-phosphate (EC 5.3.1.9; PGLUCISOM-RXN)
   enzyme: glucose-6-phosphate isomerase, encoded by Sphfalx12G044400, Sphfalx06G020500

Genes (81): Sphfalx05G079200, Sphfalx05G100000, Sphfalx01G055200, Sphfalx13G082300, Sphfalx01G072800, Sphfalx07G031300, Sphfalx07G031400, Sphfalx07G041200, Sphfalx16G080600, Sphfalx02G097700, Sphfalx08G141700, Sphfalx09G029900, Sphfalx03G097900, Sphfalx12G013100, Sphfalx12G028300, Sphfalx06G014500, Sphfalx06G111600, Sphfalx15G067300, Sphfalx01G172000, Sphfalx11G057000, Sphfalx11G057800, Sphfalx01G040000, Sphfalx01G040100, Sphfalx15G064600, Sphfalx01G171300, Sphfalx01G183800, Sphfalx02G151400, Sphfalx04G099400, Sphfalx16G071500, Sphfalx16G071900, Sphfalx09G091400, Sphfalx03G032200, Sphfalx17G084000, Sphfalx11G048200, Sphfalx06G068300, Sphfalx06G098600, Sphfalx16G055500, Sphfalx08G027500, Sphfalx10G036500, Sphfalx17G044000, Sphfalx12G054000, Sphfalx05G089700, Sphfalx16G020200, Sphfalx08G008100, Sphfalx16G076000, Sphfalx17G061500, Sphfalx17G066600, Sphfalx19G057100, Sphfalx06G062700, Sphfalx09G028400, Sphfalx18G017900, Sphfalx04G074400, Sphfalx06G043400, Sphfalx01G074700, Sphfalx07G007800, Sphfalx01G090700, Sphfalx16G092700, Sphfalx02G099600, Sphfalx02G099900, Sphfalx09G008100, Sphfalx09G032200, Sphfalx10G009300, Sphfalx10G010000, Sphfalx10G010700, Sphfalx18G035300, Sphfalx12G008200, Sphfalx06G007500, Sphfalx05G062900, Sphfalx05G078200, Sphfalx01G015200, Sphfalx05G127800, Sphfalx01G086700, Sphfalx15G061800, Sphfalx03G126400, Sphfalx10G072400, Sphfalx04G083400, Sphfalx11G105000, Sphfalx05G007900, Sphfalx20G000100, Sphfalx12G044400, Sphfalx06G020500
